Pathway: Folate transport and metabolism - Actinoalloteichus fjordicus
KEGG pathway acad04981
Organism: Actinoalloteichus fjordicus (Prokaryotes > Bacteria > Actinomycetota > Actinoalloteichus)
Derived from the reference map by orthology, which does not show that the pathway is active here.
Class: Organismal Systems > Digestive system

Genes:
* UA74_03270: 5,10-methenyltetrahydrofolate synthetase [K01934; EC 6.3.3.2]
* UA74_07020: glycine/serine hydroxymethyltransferase [K00600; EC 2.1.2.1]
* UA74_12295: Homocysteine S-methyltransferase [K00547; EC 2.1.1.10]
* UA74_14120: methionine synthase (B12-dependent) [K00548; EC 2.1.1.13]
